A KEGG organism pathway
Organism: Sphingomicrobium maritimum (Prokaryotes > Bacteria > Alphaproteobacteria > Sphingomicrobium)
Projected from a reference pathway through KEGG orthologs, so not all of it need apply to this organism.
Only part of this genome's gene assignments is listed here.

Interactions and regulation (reference wiring, genes placed by orthology):
- Key: -> activation, -| inhibition, => induced expression, =| repressed expression, --- binding, -+- dissociation, ..> indirect effect, -/- lost interaction, ... state change.
- Orthophosphate is linked to the complex of pstA + pstC (relation type not given)
- Lipopolysaccharide is linked to the complex of lptB + lptG (relation type not given)
- Heme is linked to ccmA (relation type not given)

Genes:
- pstC (WJT74_08890): phosphate transport system permease protein [K02037]
- pstA (WJT74_08895): phosphate transport system permease protein [K02038]
- ccmA (WJT74_11720): heme exporter protein A [K02193; EC 7.6.2.5]
- lptB (WJT74_10425): lipopolysaccharide export system ATP-binding protein [K06861; EC 7.5.2.5]
- ftsE (WJT74_10645): cell division transport system ATP-binding protein [K09812]
- lptG (WJT74_00640): lipopolysaccharide export system permease protein [K11720]

The pathway described above: ABC transporters - Sphingomicrobium maritimum
KEGG pathway smat02010
Class: Environmental Information Processing > Membrane transport
